DTTP biosynthesis in Pedobacter rhizosphaerae

Class: Pyrimidine metabolism. Proteins placed by automatic annotation (unreviewed entries).

Member: thymidylate synthase (EC 2.1.1.45). Genes: thyA (SAMN04488023_10282, A0A1H9JUG5)
  dUMP + (6R)-5,10-methylene-5,6,7,8-tetrahydrofolate = 7,8-dihydrofolate + dTMP [RHEA:12104]
